L-isoleucine biosynthesis in Psychromonas ingrahamii 37

Class: Amino-acid biosynthesis. Proteins placed by automatic annotation (unreviewed entries).

Sub-pathway: 2-oxobutanoate from L-threonine
Step 1 of 1: threonine ammonia-lyase (EC 4.3.1.19). Genes: ilvA (Ping_3338, A1SZW0)
  L-threonine = 2-oxobutanoate + NH4(+) [RHEA:22108]

Sub-pathway: L-isoleucine from 2-oxobutanoate
Step 1 of 4: acetolactate synthase (EC 2.2.1.6). Genes: Ping_0348 (A1SRU9), Ping_3430 (A1T049), Ping_3431 (A1T050)
  2 pyruvate + H(+) = (2S)-2-acetolactate + CO2 [RHEA:25249]
Step 2 of 4: ketol-acid reductoisomerase (NADP(+)) (EC 1.1.1.86); ketol-acid reductoisomerase [NAD(P)(+)] (EC 1.1.1.383). Genes: Ping_0853 (A1ST80)
  (2R)-2,3-dihydroxy-3-methylbutanoate + NADP(+) = (2S)-2-acetolactate + NADPH + H(+) [RHEA:22068]
Step 3 of 4: dihydroxy-acid dehydratase (EC 4.2.1.9). Genes: ilvD (Ping_2151, A1SWM9)
  (2R,3R)-2,3-dihydroxy-3-methylpentanoate = (S)-3-methyl-2-oxopentanoate + H2O [RHEA:27694]
  (2R)-2,3-dihydroxy-3-methylbutanoate = 3-methyl-2-oxobutanoate + H2O [RHEA:24809]
Step 4 of 4: branched-chain-amino-acid transaminase (EC 2.6.1.42). Genes: Ping_2596 (A1SXV1)
  L-valine + 2-oxoglutarate = 3-methyl-2-oxobutanoate + L-glutamate [RHEA:24813]
  L-isoleucine + 2-oxoglutarate = (S)-3-methyl-2-oxopentanoate + L-glutamate [RHEA:24801]
  L-leucine + 2-oxoglutarate = 4-methyl-2-oxopentanoate + L-glutamate [RHEA:18321]
